phaeogem Pleurocladia lacustris: fatty acid biosynthesis initiation I
Organism: Pleurocladia lacustris
3 reactions and 14 genes.

1. RXN0-5055
   acetyl-CoA + a [carboxyl-carrier protein dimer]-N6-carboxybiotinyl-L-lysine -> a [biotin carboxyl-carrier-protein dimer]-N6-biotinyl-L-lysine + malonyl-CoA  (cytosol)
   Genes: (P_lacustris_contig540_11833_1) or (P_lacustris_contig416_10231_1) or (P_lacustris_contig23_6854_1) or (P_lacustris_contig24_7214_1) or (P_lacustris_contig131_2229_1) or (P_lacustris_contig2497_7483_1 and P_lacustris_contig2497_7484_1 and P_lacustris_contig1892_5228_1) or (P_lacustris_contig2497_7483_1 and P_lacustris_contig1892_5228_1) or (P_lacustris_contig2497_7484_1) or (P_lacustris_contig188_5169_1) or (P_lacustris_contig1416_2901_1) or (P_lacustris_contig1416_2900_1)

2. malonyl-ACP:[acyl-carrier-protein] transferase
   malonyl-CoA + a soluble [acyl-carrier protein] -> CoA + a malonyl-[acp]  (cytosol)
   Genes: (P_lacustris_contig2248_6665_1) or (P_lacustris_contig118_1355_1)

3. beta-ketoacyl-ACP synthase (2)
   acetyl-CoA + a malonyl-[acp] + H+ -> an acetoacetyl-[acp] + CoA + CO2  (cytosol)
   Genes: P_lacustris_contig285_8286_1